A KEGG organism pathway
Organism: Petroclostridium sp. X23 (Prokaryotes > Bacteria > Clostridia > Petroclostridium)
Derived from the reference map by orthology, which does not show that the pathway is active here.

[Reactions]
* 5-Oxopentanoate <=> Glutarate. 5-Oxopentanoate + NAD+ + H2O <=> Glutarate + NADH + H+ (R02401, EC 1.2.1.20). Catalysed by succinate-semialdehyde dehydrogenase / glutarate-semialdehyde dehydrogenase: QKW49_20225.
* Acetoacetyl-CoA => Acetyl-CoA. 2 Acetyl-CoA <=> CoA + Acetoacetyl-CoA (R00238, EC 2.3.1.9). Catalysed by acetyl-CoA C-acetyltransferase: QKW49_25210.
* Enzyme N6-(dihydrolipoyl)lysine => Enzyme N6-(lipoyl)lysine. Enzyme N6-(dihydrolipoyl)lysine + NAD+ <=> Enzyme N6-(lipoyl)lysine + NADH + H+ (R07618, EC 1.8.1.4). Catalysed by dihydrolipoyl dehydrogenase: lpdA (QKW49_12900), lpdA (QKW49_14385), lpdA (QKW49_14415), lpdA (QKW49_15075).
* L-Lysine <=> (3S)-3,6-Diaminohexanoate (R00461, EC 5.4.3.2). Catalysed by lysine 2,3-aminomutase: ablA (QKW49_06405), ablA (QKW49_14125).
* (2R,5S)-2,5-Diaminohexanoate <=> 2-Amino-5-oxohexanoate. (2R,5S)-2,5-Diaminohexanoate + H2O + NAD+ <=> 2-Amino-5-oxohexanoate + Ammonia + NADH + H+ (R04687, EC 1.4.1.12). Catalysed by 2,4-diaminopentanoate dehydrogenase: ord (QKW49_11305).
* (2R,5S)-2,5-Diaminohexanoate <=> 2-Amino-5-oxohexanoate. (2R,5S)-2,5-Diaminohexanoate + H2O + NADP+ <=> 2-Amino-5-oxohexanoate + Ammonia + NADPH + H+ (R04688, EC 1.4.1.12). Catalysed by 2,4-diaminopentanoate dehydrogenase: ord.

The pathway described above: Lysine degradation - Petroclostridium sp. X23
KEGG pathway petr00310
Class: Metabolism > Amino acid metabolism
